# Chromatin organisation > DNA methylation > RNA-directed DNA methylation (RdDM) pathway > non-canonical RdDM pathway > siRNA-binding factor (AGO2)

Organism: Vaccinium macrocarpon
Source: MapMan bin assignment (PLAZA 5.0)

Genes assigned to this bin (4):
- vmacro03499
- vmacro06211
- vmacro06212
- vmacro06213

Identifier: 12.5.1.15.2
Parent bin: Chromatin organisation > DNA methylation > RNA-directed DNA methylation (RdDM) pathway > non-canonical RdDM pathway
